AGORA2 Methylobacterium populi BJ001: CoA synthesis
Organism: Methylobacterium populi BJ001
12 reactions and 12 genes.
Reactions are grouped by the subsystem they have in other AGORA2 strains.

- apoprotein + CoA => acyl carrier protein + H+ + adenosine 3,5-bismonophosphate(4-) in the cytoplasm. acyl-carrier protein synthase (EC 2.7.8.7), encoded by g.1485.peg.1231 or g.1485.peg.2495. MetaNetX MNXR81542.
- ATP + pantetheine <=> ADP + H+ + Pantetheine 4-phosphate in the cytoplasm. ATP:Pantothenate 4-Phosphotransferase (EC 2.7.1.33), encoded by 441620.7.2541_7.peg. MetaNetX MNXR5843.
- ATP + H+ + Pantetheine 4-phosphate => Dephospho-CoA + Diphosphate in the cytoplasm. Phosphopantetheine Adenylyltransferase (Ec 2.7.7.3), encoded by 441620.7.5121_15.peg. MetaNetX MNXR4514.
- ATP + Dephospho-CoA => ADP + CoA + H+ in the cytoplasm. Dephospho Coenzyme A Kinase (EC 2.7.1.24), encoded by 441620.7.1523_12.peg. Rhea 18248; KEGG R00130; MetaNetX MNXR97762.
- 2-Dehydropantoate <=> 3-methyl-2-oxobutanoate + formaldehyde in the cytoplasm. 2 dehydropantoate formaldehyde lyase 3 methyl 2 oxobutanoate forming, encoded by g.1485.peg.1480. MetaNetX MNXR7147.
- 3-methyl-2-oxobutanoate + H2O + 5,10-Methylenetetrahydrofolate => 2-Dehydropantoate + 5,6,7,8-Tetrahydrofolate in the cytoplasm. 3-methyl-2-oxobutanoate hydroxymethyltransferase (EC 2.1.2.11), encoded by 441620.7.1776.peg. MetaNetX MNXR3626.
- 2-Dehydropantoate + H+ + NADPH => NADP+ + (R)-Pantoate in the cytoplasm. 2-dehydropantoate 2-reductase (EC 1.1.1.169), encoded by 441620.7.2152.peg or 441620.7.3167.peg.
- beta-alanine + ATP + (R)-Pantoate => AMP + H+ + (R)-Pantothenate + Diphosphate in the cytoplasm. pantothenate synthase (EC 6.3.2.1), encoded by 441620.7.2249.peg. MetaNetX MNXR4088.
- ATP + (R)-Pantothenate => D-4-Phosphopantothenate + ADP + H+ in the cytoplasm. Pantothenate Kinase (EC 2.7.1.33), encoded by 441620.7.2541_7.peg. Rhea 16376; KEGG R03018; MetaNetX MNXR103050.
- D-4-Phosphopantothenate + ATP + L-cysteine => N-((R)-4-Phosphopantothenoyl)-L-cysteine + AMP + H+ + Diphosphate in the cytoplasm. Phosphopantothenate-Cysteine Ligase (EC 6.3.2.-, 6.3.2.5), encoded by 441620.7.peg.4414. Rhea 25159; KEGG R04230; MetaNetX MNXR103120.
- N-((R)-4-Phosphopantothenoyl)-L-cysteine + H+ => CO2 + Pantetheine 4-phosphate in the cytoplasm. Phosphopantothenoylcysteine Decarboxylase (EC 4.1.1.36), encoded by 441620.7.4414.peg. Rhea 16796; KEGG R03269; MetaNetX MNXR103098.
- D-4-Phosphopantothenate + CTP + L-cysteine => N-((R)-4-Phosphopantothenoyl)-L-cysteine + CMP + H+ + Diphosphate in the cytoplasm. (R)-4-Phosphopantothenate:L-Cysteine Ligase Ec:6.3.2.5, encoded by 441620.7.4414.peg. MetaNetX MNXR4400.